Organism: Brachypodium distachyon
Source: MapMan bin assignment (PLAZA 5.0)

Genes assigned to this bin (4):
LOC100824693, LOC100838978, LOC100824064, LOC100838675

MapMan bin: RNA biosynthesis > transcriptional regulation > AP2/ERF  transcription factor superfamily > transcription factor (AP2-RAV)
Identifier: 15.5.7.5
Parent bin: RNA biosynthesis > transcriptional regulation > AP2/ERF  transcription factor superfamily
